Methionine biosynthesis in Bibersteinia trehalosi USDA-ARS-USMARC-192

Genome GCF_000347595.1 (Gammaproteobacteria); 7 of 10 orthologous groups present.

- ThrA, Homoserine dehydrogenase (COG0460; EC 1.1.1.3): WQG_RS07585 (WP_025328942.1, 818 aa)
  (1) L-homoserine + NAD(+) = L-aspartate 4-semialdehyde + NADH + H(+). (2) L-homoserine + NADP(+) = L-aspartate 4-semialdehyde + NADPH + H(+)
- MetC, Cystathionine gamma-synthase (COG0626; EC 2.5.1.48): WQG_RS06320 (WP_025267000.1, 368 aa), WQG_RS06935 (WP_015432801.1, 395 aa)
  O-succinyl-L-homoserine + L-cysteine = L,L-cystathionine + succinate + H(+)
- MET2, Homoserine O-acetyltransferase (COG2021; EC 2.3.1.31): WQG_RS04650 (WP_015432337.1, 362 aa)
  L-homoserine + acetyl-CoA = O-acetyl-L-homoserine + CoA
- MetE, Methionine synthase II (cobalamin-independent) (COG0620; EC 2.1.1.14): WQG_RS02840 (WP_015431981.1, 756 aa), WQG_RS05830 (WP_015432578.1, 343 aa)
  5-methyltetrahydropteroyltri-L-glutamate + L-homocysteine = tetrahydropteroyltri-L-glutamate + L-methionine
- MetH1, Methionine synthase I (cobalamin-dependent), methyltransferase domain (COG0646; EC 2.1.1.13): WQG_RS08165 (WP_015433052.1, 1237 aa)
  (6S)-5-methyl-5,6,7,8-tetrahydrofolate + L-homocysteine = (6S)-5,6,7,8-tetrahydrofolate + L-methionine
- MetH2, Methionine synthase I, cobalamin-binding domain (COG1410; EC 2.1.1.13): WQG_RS08165 (WP_015433052.1, 1237 aa)
  (6S)-5-methyl-5,6,7,8-tetrahydrofolate + L-homocysteine = (6S)-5,6,7,8-tetrahydrofolate + L-methionine
- MetK, S-adenosylmethionine synthetase (COG0192; EC 2.5.1.6): WQG_RS06990 (WP_025266962.1, 384 aa)
  L-methionine + ATP + H2O = S-adenosyl-L-methionine + phosphate + diphosphate
Not found in this genome: MetA (COG1897), MET17 (COG2873), MetK2 (COG1812)
